EMBL GEMs Clostridium magnum DSM 2767: Putative Transporters
Organism: Clostridium magnum DSM 2767
4 reactions.
The model file names no subsystems; reactions are grouped by the subsystem or pathway that their identifiers have in BiGG, VMH, KEGG or MetaCyc, so a group may be only a fragment of its pathway.

reaction | equation | compartment | EC | gene rule | PMID
D-galactarte transport via proton symport, reversible | D-Galactarate [extracellular space] + H+ [extracellular space] <-> D-Galactarate [cytosol] + H+ [cytosol] | several | - | - | -
D-glucarate transport via proton symport, reversible | D-Glucarate [extracellular space] + H+ [extracellular space] <-> D-Glucarate [cytosol] + H+ [cytosol] | several | - | - | -
3-hydroxycinnamic acid transport via proton symport, reversible | 3-hydroxycinnamic acid [extracellular space] + H+ [extracellular space] <-> 3-hydroxycinnamic acid [cytosol] + H+ [cytosol] | several | - | - | -
3-(3-hydroxyphenyl)propionate transport via proton symport, reversible | 3-(3-hydroxy-phenyl)propionate [extracellular space] + H+ [extracellular space] <-> 3-(3-hydroxy-phenyl)propionate [cytosol] + H+ [cytosol] | several | - | - | -